2-oxoisovalerate decarboxylation to isobutanoyl-CoA

Organism: Aquilegia coerulea
Source: AcoeruleaCyc enzyme list, placed on PMN pathways by enzyme name (computationally predicted pathway/genome database)

Identifier: PWY-5046
Synonyms: branched-chain α-keto acid dehydrogenase system; branched-chain α-keto acid dehydrogenase complex; branched-chain 2-oxo acid dehydrogenase complex; branched-chain 2-oxo acid dehydrogenase system
Pathway class: Respiration
Evidence in the reference record: computational

Summary (from the reference record of this pathway):
General information: Branched-chain α-keto acid dehydrogenase, also known as BCKDH, is a mitochondrial multienzyme complex that catalyzes the oxidative decarboxylation of branched-chain α-keto acids, which are the result of the deamination of branched-chain amino acids, such as L-leucine, L-isoleucine and L-valine (see superpathway of leucine, valine, and isoleucine biosynthesis). BCKDH is composed of three catalytic units: (i) a branched-chain α-keto acid decarboxylase, also refered to as E1 subunit (EC 1.2.4.4). This subunit is itself composed of two types of subunits: E1α and E1β; (ii) a dihydrolipoyl transacylase, E2 (EC 2.3.1.168), which was shown to form a 24-mer core with octagonal symmetry [PMID 10933498]; and (iii) a dihydrolipoyl dehydrogenase E3 (EC 1.8.1.4).

Reaction steps:
1. 3-methyl-2-oxobutanoate + a [BCAA dehydrogenase E2 protein] N6-lipoyl-L-lysine + H+ => an [apo BCAA dehydrogenase E2 protein] N6-S-[2-methylpropanoyl]dihydrolipoyl-L-lysine + CO2 (EC 1.2.4.4; 1.2.4.4-RXN)
   enzyme: 3-methyl-2-oxobutanoate dehydrogenase, encoded by Aqcoe1G060800, Aqcoe2G261200, Aqcoe6G035600, Aqcoe3G271700, Aqcoe7G348900
   follows step 3
2. an [apo BCAA dehydrogenase E2 protein] N6-S-[2-methylpropanoyl]dihydrolipoyl-L-lysine + coenzyme A => isobutanoyl-CoA + an [apo BCAA dehydrogenase E2 protein] N6-dihydrolipoyl-L-lysine (EC 2.3.1.168; 2.3.1.168-RXN)
   enzyme: dihydrolipoyllysine-residue (2-methylpropanoyl)transferase, encoded by Aqcoe5G091300
3. an [apo BCAA dehydrogenase E2 protein] N6-dihydrolipoyl-L-lysine + NAD+ <=> a [BCAA dehydrogenase E2 protein] N6-lipoyl-L-lysine + NADH + H+ (EC 1.8.1.4; RXN-7719)
   enzyme: dihydrolipoamide dehydrogenase, encoded by Aqcoe2G261200, Aqcoe6G201900

Genes (7): Aqcoe1G060800, Aqcoe2G261200, Aqcoe6G035600, Aqcoe3G271700, Aqcoe7G348900, Aqcoe5G091300, Aqcoe6G201900
